Organism: Calamus simplicifolius
Source: MapMan bin assignment (PLAZA 5.0)

Genes assigned to this bin (1):
- CALSI_Maker00015279

MapMan bin: Cell cycle organisation > mitosis and meiosis > sister chromatid separation > cohesin loading > SCC2-SCC4 adherin complex > adherin (SCC4)
Identifier: 13.3.4.2.1.2
Parent bin: Cell cycle organisation > mitosis and meiosis > sister chromatid separation > cohesin loading > SCC2-SCC4 adherin complex
